Membrane Lipid Metabolism in Actinoplanes regularis DSM 43151
Subsystem of EMBL GEMs Actinoplanes regularis DSM 43151, a genome-scale metabolic model of Actinoplanes regularis DSM 43151. It holds 53 reactions and 38 genes.
The model file names no subsystems; reactions are grouped by the subsystem or pathway that their identifiers have in BiGG, VMH, KEGG or MetaCyc, so a group may be only a fragment of its pathway.

1. Acyl-CoA dehydrogenase (butanoyl-CoA) (ACOAD1f), EC 1.3.99.3
   Butanoyl-CoA + FAD ⇌ Crotonoyl-CoA + FADH2  (cytosol)
   Genes: WP_089291053.1 or WP_089293037.1 or WP_089293357.1 or WP_089294139.1 or WP_089294216.1 or WP_089294449.1 or WP_089297723.1 or WP_089297960.1

2. 3-hydroxyacyl-CoA dehydratase (3-hydroxybutanoyl-CoA) (ECOAH1), EC 4.2.1.55
   (S)-3-Hydroxybutanoyl-CoA ⇌ Crotonoyl-CoA + H2O  (cytosol)
   Genes: WP_089291107.1 or WP_089291358.1 or WP_089292181.1 or WP_089294074.1

3. Acyl-CoA dehydrogenase (hexanoyl-CoA) (ACOAD2f), EC 1.3.99.3
   FAD + Hexanoyl-CoA (n-C6:0CoA) ⇌ FADH2 + Trans-Hex-2-enoyl-CoA  (cytosol)
   Genes: WP_089291053.1 or WP_089293037.1 or WP_089293357.1 or WP_089294139.1 or WP_089294216.1 or WP_089294449.1 or WP_089297723.1 or WP_089297960.1

4. 3-hydroxyacyl-CoA dehydratase (3-hydroxyhexanoyl-CoA) (ECOAH2), EC 4.2.1.74
   (S)-3-Hydroxyhexanoyl-CoA ⇌ H2O + Trans-Hex-2-enoyl-CoA  (cytosol)
   Genes: WP_089291107.1 or WP_089291358.1 or WP_089292181.1 or WP_089294074.1 or WP_089294119.1

5. Acyl-CoA dehydrogenase (octanoyl-CoA) (ACOAD3f), EC 1.3.99.3
   FAD + Octanoyl-CoA (n-C8:0CoA) ⇌ FADH2 + Trans-Oct-2-enoyl-CoA  (cytosol)
   Genes: WP_089291053.1 or WP_089293037.1 or WP_089293357.1 or WP_089294139.1 or WP_089294216.1 or WP_089294449.1 or WP_089297723.1 or WP_089297960.1

6. 3-hydroxyacyl-CoA dehydratase (3-hydroxyoctanoyl-CoA) (ECOAH3), EC 4.2.1.74
   (S)-3-Hydroxyoctanoyl-CoA ⇌ H2O + Trans-Oct-2-enoyl-CoA  (cytosol)
   Genes: WP_089291107.1 or WP_089291358.1 or WP_089292181.1 or WP_089294074.1 or WP_089294119.1

7. Acyl-CoA dehydrogenase (dodecanoyl-CoA) (ACOAD5f), EC 1.3.99.3
   Dodecanoyl-CoA (n-C12:0CoA) + FAD → Trans-Dodec-2-enoyl-CoA + FADH2  (cytosol)
   Genes: WP_089291053.1 or WP_089293037.1 or WP_089293357.1 or WP_089294139.1 or WP_089294216.1 or WP_089294449.1 or WP_089297723.1 or WP_089297960.1

8. 3-hydroxyacyl-CoA dehydratase (3-hydroxydodecanoyl-CoA) (ECOAH5), EC 4.2.1.74
   (S)-3-Hydroxydodecanoyl-CoA ⇌ Trans-Dodec-2-enoyl-CoA + H2O  (cytosol)
   Genes: WP_089291107.1 or WP_089291358.1 or WP_089292181.1 or WP_089294074.1

9. Acyl-CoA dehydrogenase (tetradecanoyl-CoA) (ACOAD6f), EC 1.3.99.3
   FAD + Tetradecanoyl-CoA (n-C14:0CoA) ⇌ FADH2 + Trans-Tetradec-2-enoyl-CoA  (cytosol)
   Genes: WP_089291053.1 or WP_089293037.1 or WP_089293357.1 or WP_089294139.1 or WP_089294216.1 or WP_089294449.1 or WP_089297723.1 or WP_089297960.1

10. 3-cis-2-trans-enoyl-CoA isomerase (CTECOAI6), EC 5.3.3.8
   Tetradecenoyl-CoA (n-C14:1CoA) ⇌ Trans-Tetradec-2-enoyl-CoA  (cytosol)
   Genes: WP_089291358.1 or WP_089292181.1 or WP_089293990.1 or WP_089294074.1

11. 3-hydroxyacyl-CoA dehydratase (3-hydroxytetradecanoyl-CoA) (ECOAH6), EC 4.2.1.74
   (S)-3-Hydroxytetradecanoyl-CoA ⇌ H2O + Trans-Tetradec-2-enoyl-CoA  (cytosol)
   Genes: WP_089291107.1 or WP_089291358.1 or WP_089292181.1 or WP_089294074.1 or WP_089294119.1

12. Acyl-CoA dehydrogenase (octadecanoyl-CoA) (ACOAD8f)
   FAD + Stearoyl-CoA (n-C18:0CoA) ⇌ FADH2 + Trans-Octadec-2-enoyl-CoA  (cytosol)
   Genes: WP_089291053.1 or WP_089293037.1 or WP_089293357.1 or WP_089294139.1 or WP_089294216.1 or WP_089294449.1 or WP_089297723.1 or WP_089297960.1

13. 3-cis-2-trans-enoyl-CoA isomerase (CTECOAI8), EC 5.3.3.8
   Octadecenoyl-CoA (n-C18:1CoA) ⇌ Trans-Octadec-2-enoyl-CoA  (cytosol)
   Genes: WP_089291358.1 or WP_089292181.1 or WP_089293990.1 or WP_089294074.1

14. 3-hydroxyacyl-CoA dehydratase (3-hydroxyoctadecanoyl-CoA) (ECOAH8), EC 4.2.1.134
   (S)-3-Hydroxyoctadecanoyl-CoA ⇌ H2O + Trans-Octadec-2-enoyl-CoA  (cytosol)
   Genes: WP_089291107.1 or WP_089291358.1 or WP_089292181.1 or WP_089294074.1

15. 3-cis-2-trans-enoyl-CoA isomerase (CTECOAI7), EC 5.3.3.8
   Hexadecenoyl-CoA (n-C16:1CoA) ⇌ Trans-Hexadec-2-enoyl-CoA  (cytosol)
   Genes: WP_089291358.1 or WP_089292181.1 or WP_089293990.1 or WP_089294074.1

16. Acyl-CoA dehydrogenase (hexadecanoyl-CoA) (ACOAD7f), EC 1.3.99.3
   FAD + Palmitoyl-CoA (n-C16:0CoA) ⇌ FADH2 + Trans-Hexadec-2-enoyl-CoA  (cytosol)
   Genes: WP_089291053.1 or WP_089293037.1 or WP_089293357.1 or WP_089294139.1 or WP_089294216.1 or WP_089294449.1 or WP_089297723.1 or WP_089297960.1

17. 3-hydroxyacyl-CoA dehydratase (3-hydroxyhexadecanoyl-CoA) (ECOAH7), EC 4.2.1.74
   (S)-3-Hydroxyhexadecanoyl-CoA ⇌ H2O + Trans-Hexadec-2-enoyl-CoA  (cytosol)
   Genes: WP_089291107.1 or WP_089291358.1 or WP_089292181.1 or WP_089294074.1 or WP_089294119.1

18. Acetyl-CoA C-acetyltransferase (ACACT1r), EC 2.3.1.9
   2 Acetyl-CoA ⇌ Acetoacetyl-CoA + CoA  (cytosol)
   Genes: WP_089291106.1 or WP_089291375.1 or WP_089291976.1 or WP_089293002.1 or WP_089294093.1 or WP_089294385.1 or WP_089294451.1 or WP_089297509.1

19. 3-hydroxyacyl-CoA dehydrogenase (acetoacetyl-CoA) (HACD1), EC 1.1.1.35
   Acetoacetyl-CoA + H+ + NADH ⇌ (S)-3-Hydroxybutanoyl-CoA + NAD+  (cytosol)
   Genes: WP_089291107.1 or WP_089291392.1

20. 3-hydroxyacyl-CoA dehydrogenase (acetoacetyl-CoA) (HACD1i), EC 1.1.1.35
   (S)-3-Hydroxybutanoyl-CoA + NAD+ → Acetoacetyl-CoA + H+ + NADH  (cytosol)
   Genes: WP_089291107.1 or WP_089292046.1 or WP_089293990.1

21. 3-ketoacyl-CoA thiolase (KAT1), EC 2.3.1.9
   Acetoacetyl-CoA + CoA → 2 Acetyl-CoA  (cytosol)
   Genes: WP_089294140.1 or WP_089294385.1

22. Acetyl-CoA C-acyltransferase (butanoyl-CoA) (r) (ACACT2r), EC 2.3.1.9
   Acetyl-CoA + Butanoyl-CoA ⇌ 3-Oxohexanoyl-CoA + CoA  (cytosol)
   Genes: WP_089291106.1 or WP_089291976.1 or WP_089293002.1 or WP_089294093.1 or WP_089294385.1

23. 3-hydroxyacyl-CoA dehydrogenase (3-oxohexanoyl-CoA) (HACD2), EC 1.1.1.35
   3-Oxohexanoyl-CoA + H+ + NADH ⇌ (S)-3-Hydroxyhexanoyl-CoA + NAD+  (cytosol)
   Genes: WP_089291107.1 or WP_089291392.1

24. 3-hydroxyacyl-CoA dehydrogenase (3-oxohexanoyl-CoA) (HACD2i), EC 1.1.1.35
   (S)-3-Hydroxyhexanoyl-CoA + NAD+ → 3-Oxohexanoyl-CoA + H+ + NADH  (cytosol)
   Genes: WP_089291107.1 or WP_089292046.1 or WP_089293990.1

25. Acetyl-CoA C-acyltransferase (hexanoyl-CoA) (r) (ACACT3r), EC 2.3.1.9
   Acetyl-CoA + Hexanoyl-CoA (n-C6:0CoA) ⇌ 3-Oxooctanoyl-CoA + CoA  (cytosol)
   Genes: WP_089291106.1 or WP_089291976.1 or WP_089293002.1 or WP_089294093.1 or WP_089294385.1

26. 3-hydroxyacyl-CoA dehydrogenase (3-oxooctanoyl-CoA) (HACD3), EC 1.1.1.35
   3-Oxooctanoyl-CoA + H+ + NADH ⇌ (S)-3-Hydroxyoctanoyl-CoA + NAD+  (cytosol)
   Genes: WP_089291107.1 or WP_089291392.1

27. 3-hydroxyacyl-CoA dehydrogenase (3-oxooctanoyl-CoA) (HACD3i), EC 1.1.1.35
   (S)-3-Hydroxyoctanoyl-CoA + NAD+ → 3-Oxooctanoyl-CoA + H+ + NADH  (cytosol)
   Genes: WP_089291107.1 or WP_089292046.1 or WP_089293990.1

28. Acetyl-CoA C-acyltransferase (octanoyl-CoA) (r) (ACACT4r), EC 2.3.1.9
   Acetyl-CoA + Octanoyl-CoA (n-C8:0CoA) ⇌ 3-Oxodecanoyl-CoA + CoA  (cytosol)
   Genes: WP_089291106.1 or WP_089291976.1 or WP_089293002.1 or WP_089294093.1 or WP_089294385.1

29. 3-hydroxyacyl-CoA dehydrogenase (3-oxodecanoyl-CoA) (HACD4), EC 1.1.1.35
   3-Oxodecanoyl-CoA + H+ + NADH ⇌ (S)-3-Hydroxydecanoyl-CoA + NAD+  (cytosol)
   Genes: WP_089291107.1 or WP_089291392.1

30. 3-hydroxyacyl-CoA dehydratase (3-hydroxydecanoyl-CoA) (ECOAH4), EC 4.2.1.74
   (S)-3-Hydroxydecanoyl-CoA ⇌ Trans-Dec-2-enoyl-CoA + H2O  (cytosol)
   Genes: WP_089291107.1 or WP_089291358.1 or WP_089292181.1 or WP_089294074.1 or WP_089294119.1

31. Acyl-CoA dehydrogenase (decanoyl-CoA) (ACOAD4f), EC 1.3.99.3
   Decanoyl-CoA (n-C10:0CoA) + FAD ⇌ Trans-Dec-2-enoyl-CoA + FADH2  (cytosol)
   Genes: WP_089291053.1 or WP_089293037.1 or WP_089293357.1 or WP_089294139.1 or WP_089294216.1 or WP_089294449.1 or WP_089297723.1 or WP_089297960.1

32. 3-hydroxyacyl-CoA dehydrogenase (3-oxodecanoyl-CoA) (HACD4i), EC 1.1.1.35
   (S)-3-Hydroxydecanoyl-CoA + NAD+ → 3-Oxodecanoyl-CoA + H+ + NADH  (cytosol)
   Genes: WP_089291107.1 or WP_089292046.1 or WP_089293990.1

33. Acetyl-CoA C-acyltransferase (dodecanoyl-CoA) (r) (ACACT6r), EC 2.3.1.9
   Acetyl-CoA + Dodecanoyl-CoA (n-C12:0CoA) ⇌ 3-Oxotetradecanoyl-CoA + CoA  (cytosol)
   Genes: WP_089291106.1 or WP_089291976.1 or WP_089293002.1 or WP_089294093.1 or WP_089294385.1

34. 3-hydroxyacyl-CoA dehydrogenase (3-oxotetradecanoyl-CoA) (HACD6), EC 1.1.1.35
   3-Oxotetradecanoyl-CoA + H+ + NADH ⇌ (S)-3-Hydroxytetradecanoyl-CoA + NAD+  (cytosol)
   Genes: WP_089291107.1 or WP_089291392.1

35. 3-hydroxyacyl-CoA dehydrogenase (3-oxotetradecanoyl-CoA) (HACD6i), EC 1.1.1.35
   (S)-3-Hydroxytetradecanoyl-CoA + NAD+ → 3-Oxotetradecanoyl-CoA + H+ + NADH  (cytosol)
   Genes: WP_089291107.1 or WP_089292046.1 or WP_089293990.1

36. Acetyl-CoA C-acyltransferase (tetradecanoyl-CoA) (r) (ACACT7r), EC 2.3.1.9
   Acetyl-CoA + Tetradecanoyl-CoA (n-C14:0CoA) ⇌ 3-Oxohexadecanoyl-CoA + CoA  (cytosol)
   Genes: WP_089291106.1 or WP_089291976.1 or WP_089293002.1 or WP_089294093.1 or WP_089294385.1

37. 3-hydroxyacyl-CoA dehydrogenase (3-oxohexadecanoyl-CoA) (HACD7), EC 1.1.1.35
   3-Oxohexadecanoyl-CoA + H+ + NADH ⇌ (S)-3-Hydroxyhexadecanoyl-CoA + NAD+  (cytosol)
   Genes: WP_089291107.1 or WP_089291392.1

38. 3-hydroxyacyl-CoA dehydrogenase (3-oxohexadecanoyl-CoA) (HACD7i), EC 1.1.1.35
   (S)-3-Hydroxyhexadecanoyl-CoA + NAD+ → 3-Oxohexadecanoyl-CoA + H+ + NADH  (cytosol)
   Genes: WP_089291107.1 or WP_089292046.1 or WP_089293990.1

39. Acetyl-CoA acyltransferase (hexadecanoyl-CoA), (r) (ACACT8r)
   3-Oxooctadecanoyl-CoA + CoA ⇌ Acetyl-CoA + Palmitoyl-CoA (n-C16:0CoA)  (cytosol)
   Genes: WP_089291106.1 or WP_089291976.1 or WP_089294093.1 or WP_089294140.1 or WP_089294385.1

40. Acetyl-CoA carboxylase (ACCOAC), EC 6.4.1.2
   Acetyl-CoA + ATP + Bicarbonate → ADP + H+ + Malonyl-CoA + Phosphate  (cytosol)

41. Malonyl-CoA-ACP transacylase (MCOATA), EC 2.3.1.86
   Acyl carrier protein + Malonyl-CoA ⇌ CoA + Malonyl-[acyl-carrier protein]  (cytosol)
   Genes: WP_089292503.1 or (WP_089292505.1 and WP_089298597.1)

42. Beta-ketoacyl-ACP synthase (KAS14), EC 2.3.1.86
   Acetyl-ACP + H+ + Malonyl-[acyl-carrier protein] → Acyl carrier protein + Acetoacetyl-ACP + CO2  (cytosol)
   Genes: WP_089292109.1 or WP_089292506.1 or WP_089292744.1 or WP_089293582.1 or WP_089298407.1 or (WP_089292506.1 and WP_089293582.1)

43. Acetyl-CoA ACP transacylase (ACOATA), EC 2.3.1.86
   Acyl carrier protein + Acetyl-CoA ⇌ Acetyl-ACP + CoA  (cytosol)
   Genes: WP_089292109.1 or WP_089292506.1 or WP_089292744.1 or WP_089293582.1 or (WP_089292505.1 and WP_089292744.1)

44. Beta-ketoacyl-ACP synthase (2) (KAS15), EC 2.3.1.180
   Acetyl-CoA + H+ + Malonyl-[acyl-carrier protein] → Acetoacetyl-ACP + CO2 + CoA  (cytosol)
   Genes: WP_089292109.1 or WP_089292506.1 or WP_089292744.1 or (WP_089292506.1 and WP_089293582.1)

45. 3-hydroxy-myristoyl-ACP synthesis (KAS16)
   Dodecanoyl-ACP (n-C12:0ACP) + 2 H+ + Malonyl-[acyl-carrier protein] + NADPH → (R)-3-Hydroxytetradecanoyl-[acyl-carrier protein] + Acyl carrier protein + CO2 + NADP+  (cytosol)
   Genes: (WP_089291448.1 and WP_089292506.1) or (WP_089291569.1 and WP_089292506.1 and WP_089293582.1) or (WP_089292506.1 and WP_089293582.1 and WP_089295718.1) or (WP_089292506.1 and WP_089293582.1 and WP_089297724.1)

46. Malonyl-ACP decarboxylase (MACPD), EC 4.1.1.87
   H+ + Malonyl-[acyl-carrier protein] → Acetyl-ACP + CO2  (cytosol)
   Genes: WP_089292109.1 or WP_089292506.1 or WP_089292744.1

47. Acetyl-CoA C-acyltransferase (decanoyl-CoA) (r) (ACACT5r), EC 2.3.1.9
   3-Oxododecanoyl-CoA + CoA → Acetyl-CoA + Decanoyl-CoA (n-C10:0CoA)  (cytosol)
   Genes: WP_089291106.1 or WP_089291976.1 or WP_089293002.1 or WP_089294093.1 or WP_089294385.1

48. CDP-Diacylglycerol pyrophostatase (Ecoli) (CDAPPA_EC)
   H2O + 0.02 CDPdiacylglycerol (E coli) → CMP + 2 H+ + 0.02 Phosphatidate (E.coli)  (cytosol)

49. CDP-Diacylglycerol synthetase (Ecoli) (DASYN_EC)
   CTP + H+ + 0.02 Phosphatidate (E.coli) ⇌ Diphosphate + 0.02 CDPdiacylglycerol (E coli)  (cytosol)
   Genes: WP_089298769.1

50. 3-hydroxyacyl-CoA dehydrogenase (3-oxododecanoyl-CoA) (HACD5), EC 1.1.1.35
   3-Oxododecanoyl-CoA + H+ + NADH ⇌ (S)-3-Hydroxydodecanoyl-CoA + NAD+  (cytosol)
   Genes: WP_089291107.1 or WP_089291392.1

51. 3-hydroxyacyl-CoA dehydrogenase (3-oxododecanoyl-CoA) (HACD5i), EC 1.1.1.35
   (S)-3-Hydroxydodecanoyl-CoA + NAD+ → 3-Oxododecanoyl-CoA + H+ + NADH  (cytosol)
   Genes: WP_089291107.1 or WP_089292046.1 or WP_089293990.1

52. 3-hydroxyacyl-CoA dehydrogenase (3-oxooctadecanoyl-CoA), peroxisomal (HACD8), EC 1.1.1.35
   3-Oxooctadecanoyl-CoA + H+ + NADH ⇌ (S)-3-Hydroxyoctadecanoyl-CoA + NAD+  (cytosol)
   Genes: WP_089291107.1 or WP_089291392.1

53. 3-hydroxyacyl-CoA dehydrogenase (3-oxooctadecanoyl-CoA) (HACD8i), EC 1.1.1.35
   (S)-3-Hydroxyoctadecanoyl-CoA + NAD+ → 3-Oxooctadecanoyl-CoA + H+ + NADH  (cytosol)
   Genes: WP_089291107.1 or WP_089293990.1

Genes: WP_089291106.1, WP_089291375.1, WP_089291976.1, WP_089293002.1, WP_089294093.1, WP_089294385.1, WP_089294451.1, WP_089297509.1, WP_089294140.1, WP_089291053.1, WP_089293037.1, WP_089293357.1, WP_089294139.1, WP_089294216.1, WP_089294449.1, WP_089297723.1, WP_089297960.1, WP_089292109.1, WP_089292506.1, WP_089292744.1, WP_089293582.1, WP_089292505.1, WP_089291358.1, WP_089292181.1, WP_089293990.1, WP_089294074.1, WP_089298769.1, WP_089291107.1, WP_089294119.1, WP_089291392.1, WP_089292046.1, WP_089298407.1, WP_089291448.1, WP_089291569.1, WP_089295718.1, WP_089297724.1, WP_089292503.1, WP_089298597.1